# Cell wall organisation > pectin > rhamnogalacturonan I > modification and degradation > rhamnogalacturonan-I galactose oxidase (RUBY)

Organism: Lonicera japonica
Source: MapMan bin assignment (PLAZA 5.0)

Genes assigned to this bin (1):
- Lj4C29T7

Identifier: 21.3.2.2.1
Parent bin: Cell wall organisation > pectin > rhamnogalacturonan I > modification and degradation
